# One carbon pool by folate - Xanthomonas hydrangeae
KEGG pathway xhd00670
Organism: Xanthomonas hydrangeae (Prokaryotes > Bacteria > other Gammaproteobacteria > Xanthomonas)
Projected from a reference pathway through KEGG orthologs, so not all of it need apply to this organism.
Class: Metabolism > Metabolism of cofactors and vitamins

Methionine degradation (module M00035, complete in this genome)
(1) L-Methionine => S-Adenosyl-L-methionine. Orthophosphate + Diphosphate + S-Adenosyl-L-methionine <=> ATP + L-Methionine + H2O (R00177, EC 2.5.1.6). Catalysed by S-adenosylmethionine synthetase: metK (LMG31886_35160).
(2) S-Adenosyl-L-methionine => S-Adenosyl-L-homocysteine. S-Adenosyl-L-methionine + DNA cytosine <=> S-Adenosyl-L-homocysteine + 5-Methylcytosine in DNA (R04858, EC 2.1.1.37). Catalysed by DNA (cytosine-5)-methyltransferase 1: LMG31886_21230, LMG31886_26620.
(3) S-Adenosyl-L-homocysteine => L-Homocysteine. S-Adenosyl-L-homocysteine + H2O <=> Adenosine + L-Homocysteine (R00192, EC 3.13.2.1). Catalysed by adenosylhomocysteinase: ahcY (LMG31886_35270).
(4) L-Serine + L-Homocysteine => L-Cystathionine. L-Serine + L-Homocysteine <=> L-Cystathionine + H2O (R01290, EC 4.2.1.22). Catalysed by cystathionine beta-synthase: cbs (LMG31886_36930).

Betaine biosynthesis, choline => betaine (module M00555, complete in this genome)
(1) Choline => Betaine aldehyde. Choline + Acceptor <=> Betaine aldehyde + Reduced acceptor (R01025, EC 1.1.99.1). Catalysed by choline dehydrogenase: betA (LMG31886_08390).
(2) Betaine aldehyde => Betaine. Betaine aldehyde + NAD+ + H2O <=> Betaine + NADH + 2 H+ (R02565, EC 1.2.1.8). Catalysed by betaine-aldehyde dehydrogenase: betB (LMG31886_08400). Alternatively: Betaine aldehyde + NADP+ + H2O <=> Betaine + NADPH + 2 H+ (R02566, EC 1.2.1.8). Catalysed by betaine-aldehyde dehydrogenase: betB.

C1-unit interconversion, prokaryotes (module M00140, partly present)
(1) Tetrahydrofolate <=> 5,10-Methylenetetrahydrofolate. 5,10-Methylenetetrahydrofolate + Glycine + H2O <=> Tetrahydrofolate + L-Serine (R00945, EC 2.1.2.1). Catalysed by glycine hydroxymethyltransferase: glyA (LMG31886_36030).
(2) 5,10-Methylenetetrahydrofolate <=> 5,10-Methenyltetrahydrofolate. 5,10-Methylenetetrahydrofolate + NADP+ <=> 5,10-Methenyltetrahydrofolate + NADPH (R01220, EC 1.5.1.5). Catalysed by methylenetetrahydrofolate dehydrogenase (NADP+) / methenyltetrahydrofolate cyclohydrolase: folD (LMG31886_19860).
(3) 5,10-Methenyltetrahydrofolate <=> 10-Formyltetrahydrofolate. 5,10-Methenyltetrahydrofolate + H2O <=> 10-Formyltetrahydrofolate + H+ (R01655, EC 3.5.4.9). Catalysed by methylenetetrahydrofolate dehydrogenase (NADP+) / methenyltetrahydrofolate cyclohydrolase: folD.
(4) 10-Formyltetrahydrofolate <=> Tetrahydrofolate. Reaction R00943. No gene is listed for this step.

Further reactions
- L-Cystathionine => L-Cysteine. L-Cystathionine + H2O <=> L-Cysteine + Ammonia + 2-Oxobutanoate (R01001, EC 4.4.1.1). Catalysed by cystathionine gamma-lyase: metC (LMG31886_36920).
- 5-Methyltetrahydrofolate <=> Tetrahydrofolate. 5-Methyltetrahydrofolate + L-Homocysteine <=> Tetrahydrofolate + L-Methionine (R00946, EC 2.1.1.13). Catalysed by 5-methyltetrahydrofolate--homocysteine methyltransferase: metH_1 (LMG31886_27670), metH_2 (LMG31886_27680).
- Tetrahydrofolate <=> 5,10-Methylenetetrahydrofolate. [Protein]-S8-aminomethyldihydrolipoyllysine + Tetrahydrofolate <=> Dihydrolipoylprotein + 5,10-Methylenetetrahydrofolate + Ammonia (R04125, EC 2.1.2.10). Catalysed by glycine cleavage system T protein (aminomethyltransferase): gcvT (LMG31886_12850).
- 5,10-Methylenetetrahydrofolate <=> Dihydrofolate. dUMP + 5,10-Methylenetetrahydrofolate <=> Dihydrofolate + dTMP (R02101, EC 2.1.1.45). Catalysed by thymidylate synthase: thyA (LMG31886_34880).
- Dihydrofolate <=> Tetrahydrofolate. Tetrahydrofolate + NAD+ <=> Dihydrofolate + NADH + H+ (R00936, EC 1.5.1.3). Catalysed by dihydrofolate reductase: dhfrIII (LMG31886_34870).
- Dihydrofolate <=> Tetrahydrofolate. Tetrahydrofolate + NADP+ <=> Dihydrofolate + NADPH + H+ (R00939, EC 1.5.1.3). Catalysed by dihydrofolate reductase: dhfrIII.
- 5,10-Methylenetetrahydrofolate => 5-Methyltetrahydrofolate. 5-Methyltetrahydrofolate + NAD+ <=> 5,10-Methylenetetrahydrofolate + NADH + H+ (R07168, EC 1.5.1.54). Catalysed by methylenetetrahydrofolate reductase (NADH): LMG31886_03700, metF (LMG31886_35380).
- 5,10-Methenyltetrahydrofolate => Folinic acid. Folinic acid <=> 5,10-Methenyltetrahydrofolate + H2O (R02300, EC 2.1.2.10). Catalysed by glycine cleavage system T protein (aminomethyltransferase): gcvT.
- Folinic acid => 5,10-Methenyltetrahydrofolate. ATP + Folinic acid + H+ <=> ADP + Orthophosphate + 5,10-Methenyltetrahydrofolate (R02301, EC 6.3.3.2). Catalysed by 5-formyltetrahydrofolate cyclo-ligase: LMG31886_09690.
- 5,10-Methenyltetrahydrofolate => Tetrahydrofolate. 5'-Phosphoribosylglycinamide + 5,10-Methenyltetrahydrofolate + H2O <=> 5'-Phosphoribosyl-N-formylglycinamide + Tetrahydrofolate (R04326, EC 2.1.2.2). Catalysed by phosphoribosylglycinamide formyltransferase 1: purN (LMG31886_13950).
- 10-Formyltetrahydrofolate => Tetrahydrofolate. 10-Formyltetrahydrofolate + H2O <=> Formate + Tetrahydrofolate (R00944, EC 3.5.1.10). Catalysed by formyltetrahydrofolate deformylase: purU (LMG31886_03600).
- 10-Formyltetrahydrofolate <=> Tetrahydrofolate. 10-Formyltetrahydrofolate + 5'-Phosphoribosylglycinamide <=> Tetrahydrofolate + 5'-Phosphoribosyl-N-formylglycinamide (R04325, EC 2.1.2.2). Catalysed by phosphoribosylglycinamide formyltransferase 1: purN.
- 10-Formyltetrahydrofolate <=> Tetrahydrofolate. 10-Formyltetrahydrofolate + 1-(5'-Phosphoribosyl)-5-amino-4-imidazolecarboxamide <=> Tetrahydrofolate + 1-(5'-Phosphoribosyl)-5-formamido-4-imidazolecarboxamide (R04560, EC 2.1.2.3). Catalysed by phosphoribosylaminoimidazolecarboxamide formyltransferase / IMP cyclohydrolase: purH (LMG31886_05920).
- L-Homocysteine => L-Methionine. S-Methyl-L-methionine + L-Homocysteine <=> 2 L-Methionine (R11063, EC 2.1.1.10). Catalysed by homocysteine S-methyltransferase: mmuM (LMG31886_29240).
- Folate => Tetrahydrofolate. Tetrahydrofolate + 2 NAD+ <=> Folate + 2 NADH + 2 H+ (R00937, EC 1.5.1.3). Catalysed by dihydrofolate reductase: dhfrIII.
- Folate => Tetrahydrofolate. Tetrahydrofolate + 2 NADP+ <=> Folate + 2 NADPH + 2 H+ (R00940, EC 1.5.1.3). Catalysed by dihydrofolate reductase: dhfrIII.
- Folate <=> Dihydrofolate. Dihydrofolate + NAD+ <=> Folate + NADH + H+ (R02235, EC 1.5.1.3). Catalysed by dihydrofolate reductase: dhfrIII.
- Folate <=> Dihydrofolate. Dihydrofolate + NADP+ <=> Folate + NADPH + H+ (R02236, EC 1.5.1.3). Catalysed by dihydrofolate reductase: dhfrIII.

Other genes on the map
- gcvP (LMG31886_31230): Glycine dehydrogenase (decarboxylating) [K00281; EC 1.4.4.2]
- lpd (LMG31886_27950): Dihydrolipoyl dehydrogenase [K00382; EC 1.8.1.4]
- sthA (LMG31886_37460): Soluble pyridine nucleotide transhydrogenase [K00382; EC 1.8.1.4]
- gcvH (LMG31886_12860): Glycine cleavage system H protein [K02437]

Modules complete in this genome
- Tetrahydrofolate biosynthesis, GTP => THF (M00126)
- Methionine degradation (M00035)
- Cysteine biosynthesis, homocysteine + serine => cysteine (M00338)
- Betaine biosynthesis, choline => betaine (M00555)
- Glycine cleavage system (M00621)
